L-arabinan degradation in Hymenobacter edaphi

Class: Glycan metabolism. Proteins placed by automatic annotation (unreviewed entries).

Other members. Genes: DLM85_00040 (A0A328BQA9)
